MapMan bin: Solute transport > primary active transport > P-type ATPase superfamily > P3 family > P3A-type proton-translocating ATPase (AHA)
Species: Triticum dicoccoides
Database: MapMan bin assignment (PLAZA 5.0)
Identifier: 24.1.2.3.1
Parent bin: Solute transport > primary active transport > P-type ATPase superfamily > P3 family

Genes assigned to this bin (15):
- LOC119287029 (plasma membrane ATPase 1-like)
- LOC119306973 (plasma membrane ATPase 1)
- LOC119320854 (ATPase 2, plasma membrane-type-like)
- LOC119332421 (ATPase 6, plasma membrane-type-like)
- LOC119332793 (plasma membrane ATPase-like)
- LOC119341285 (ATPase 6, plasma membrane-type-like)
- LOC119356766 (plasma membrane ATPase)
- LOC119365995 (plasma membrane ATPase-like)
- TRIDC1AG038600
- TRIDC1BG043820
- TRIDC4AG000740
- TRIDC4BG051290
- TRIDC4BG062390
- TRIDC5AG076960
- TRIDC7BG066940
